EMBL GEMs Acinetobacter schindleri ACE: Exchange and demand reactions
Organism: Acinetobacter schindleri ACE
143 reactions.

Boundary reactions, extracellular space, both ways: D-Glucose; H2O; 2-Dehydro-D-gluconate; H+; 2-Phosphoglycolate; L-Leucine; 3-Oxoadipate; 4-Hydroxybenzaldehyde; L-Alanine; Chloride; 5-Methylthio-D-ribose; Acetaldehyde; Acetate; Choline; Phosphate; Ammonium; Adenine; Acetamide; 2-Oxoglutarate; L-Malate; L-Asparagine; D-Alanine; L-Glutamine; Glycine; L-Serine; L-Threonine; L-Arginine; Fe3+; L-Lysine; L-Aspartate; L-Phenylalanine; Arsenite; Arsenate; Potassium; L-Proline; Beta-Alanine; Methanol; R R 2 3 Butanediol; Butanol; Butanesulfonate; Butanesulfonate; Butyrate (n-C4:0); Benzaldehyde; Benzoate; Calcium; Citrate; Magnesium; Mn2+; Co2+; Zinc; Succinate; Formate; Oxalate; CO2; Cytosine; Cu2+; Cu+; Cyanate; O2; L-Cystathionine; L-Glutamate; Decanoate (n-C10:0); D-Lactate; D-Serine; Phosphoethanolamine KDO(2)-lipid (A); Ethanesulfonate; Ethanesulfonate; Ethanol; H2; Fe2+; D-Fructose; Fumarate; Sn-Glycero-3-phosphoethanolamine; Reduced glutathione; D-Gluconate; D-Glucuronate; Glycine betaine; Glycolate; Glycerol; Oxidized glutathione; Hydrogen peroxide; Guanine; Hydrogen sulfide; 3-hydroxycinnamic acid; Hexanesulfonate; L-Histidine; 4-Hydroxyphenylacetate; 3-(3-hydroxy-phenyl)propionate; Hypoxanthine; Taurine; Isobutyrate; Isocitrate; L-Isoleucine; Isethionic acid; Isethionate; L-Lactate; D-Malate; L-Methionine; L methionine R oxide; S-Methyl-L-methionine; Molybdate; Methanesulfonate; Nitrite; Nitrate; Nitric oxide; Oxaloacetate; Undecaprenyl diphosphate galactose-rhamnose-mannose-abequose-acetyl; Octanoate (n-C8:0); Orotate; Phenylacetic acid; Propionate (n-C3:0); 1-Propanol; Phenylpropanoate; L-Prolinylglycine; Putrescine; Pyridoxine; Pyruvate; Sulfate; Urate; L-Tryptophan; L-Tyrosine; L-Valine; Spermidine; Salmochelin-S4-Fe-III; Salmochelin-S4; Shikimate; Sulfite; Sulfur; Sulfoacetate; Sulfoacetate; Thiamin; Toluene; Thiosulfate; Uracil; Xanthine; Xanthosine.
Boundary reactions, cytosol, leaves the system: 2-Octaprenyl-6-hydroxyphenol; P-Cresol; 5'-deoxyribose; Bis-molybdopterin guanine dinucleotide; Heme O; Lipoate (protein bound); Siroheme.